Disease: retinitis pigmentosa 17
Species: Mus musculus
Database: Rat Genome Database disease ontology annotations
Description: A retinitis pigmentosa characterized by relatively mild disease, with decreased visual acuity, visual field constriction, nyctalopia, and slow progression that has material basis in duplication or triplication in the chromosome 17q22-q23 region that results in disruption of topologically associated domains (TADs) and increased retinal expression of GDPD1.
Identifier: DOID:0110404
Synonyms: CA4-RELATED CONDITION; RP17
Parent terms: is a autosomal dominant disease; is a retinitis pigmentosa
Evidence codes: ISO sequence orthology

Genes annotated directly (1):
- Ca4 (carbonic anhydrase 4): ISO from ClinVar PMID:15090652
